# Cellular respiration > tricarboxylic acid cycle > isocitrate dehydrogenase heterodimer

Organism: Davidia involucrata
Source: MapMan bin assignment (PLAZA 5.0)

Cellular respiration > tricarboxylic acid cycle > isocitrate dehydrogenase heterodimer > catalytic component (1):
Dinv35766

Cellular respiration > tricarboxylic acid cycle > isocitrate dehydrogenase heterodimer > regulatory component (3):
Dinv08527 Dinv40171 Dinv41884

Identifier: 2.3.3
Parent bin: Cellular respiration > tricarboxylic acid cycle
Child terms with annotated genes: Cellular respiration > tricarboxylic acid cycle > isocitrate dehydrogenase heterodimer > catalytic component (1); Cellular respiration > tricarboxylic acid cycle > isocitrate dehydrogenase heterodimer > regulatory component (3)
